A KEGG organism pathway
Organism: Ornithinimicrobium pratense (Prokaryotes > Bacteria > Actinomycetota > Ornithinimicrobium)
Projected from a reference pathway through KEGG orthologs, so not all of it need apply to this organism.

Reaction sequence 1:
Step 1: Pantothenate => D-4'-Phosphopantothenate. ATP + Pantothenate <=> ADP + D-4'-Phosphopantothenate (R03018, EC 2.7.1.33). Catalysed by type I pantothenate kinase: FY030_02690.
Step 2: D-4'-Phosphopantothenate => (R)-4'-Phosphopantothenoyl-L-cysteine. CTP + D-4'-Phosphopantothenate + L-Cysteine <=> CMP + Diphosphate + (R)-4'-Phosphopantothenoyl-L-cysteine (R04231, EC 6.3.2.5). Catalysed by phosphopantothenoylcysteine decarboxylase / phosphopantothenate---cysteine ligase: coaBC (FY030_08715).
Step 3: (R)-4'-Phosphopantothenoyl-L-cysteine => Pantetheine 4'-phosphate. (R)-4'-Phosphopantothenoyl-L-cysteine <=> Pantetheine 4'-phosphate + CO2 (R03269, EC 4.1.1.36). Catalysed by phosphopantothenoylcysteine decarboxylase / phosphopantothenate---cysteine ligase: coaBC.
Step 4: Pantetheine 4'-phosphate <=> Dephospho-CoA. ATP + Pantetheine 4'-phosphate <=> Diphosphate + Dephospho-CoA (R03035, EC 2.7.7.3). Catalysed by pantetheine-phosphate adenylyltransferase: coaD (FY030_09985).
Step 5: Dephospho-CoA => CoA. ATP + Dephospho-CoA <=> ADP + CoA (R00130, EC 2.7.1.24). Catalysed by dephospho-CoA kinase: FY030_04805.

Further reactions:
L-Valine <=> 3-Methyl-2-oxobutanoic acid. L-Valine + 2-Oxoglutarate <=> 3-Methyl-2-oxobutanoic acid + L-Glutamate (R01214, EC 2.6.1.42). Catalysed by branched-chain amino acid aminotransferase: FY030_03270, FY030_07245.
3-Aminopropanal => beta-Alanine. 3-Aminopropanal + NAD+ + H2O <=> beta-Alanine + NADH + H+ (R00904, EC 1.2.1.3). Catalysed by aldehyde dehydrogenase (NAD+): FY030_06990.
CoA + Apo-[acyl-carrier protein] => Acyl-carrier protein + Adenosine 3',5'-bisphosphate. CoA + Apo-[acyl-carrier protein] <=> Adenosine 3',5'-bisphosphate + Acyl-carrier protein (R01625, EC 2.7.8.7, 2.7.8.-). Catalysed by holo-[acyl-carrier protein] synthase: FY030_02700; 4'-phosphopantetheinyl transferase: FY030_15265.
Pyruvate => (S)-2-Acetolactate. (S)-2-Acetolactate + CO2 <=> 2 Pyruvate (R00226, EC 2.2.1.6). Catalysed by acetolactate synthase I/II/III large subunit: FY030_13680; acetolactate synthase I/III small subunit: ilvN (FY030_13675).
(S)-2-Acetolactate => (R)-2,3-Dihydroxy-3-methylbutanoate. (R)-2,3-Dihydroxy-3-methylbutanoate + NADP+ <=> (S)-2-Acetolactate + NADPH + H+ (R04439, EC 1.1.1.86). Catalysed by ketol-acid reductoisomerase: FY030_03265, ilvC (FY030_13670).
(R)-2,3-Dihydroxy-3-methylbutanoate => 3-Methyl-2-oxobutanoic acid. (R)-2,3-Dihydroxy-3-methylbutanoate <=> 3-Methyl-2-oxobutanoic acid + H2O (R04441, EC 4.2.1.9). Catalysed by dihydroxy-acid dehydratase: ilvD (FY030_13665).
3-Ureidopropionate => beta-Alanine. 3-Ureidopropionate + H2O <=> beta-Alanine + CO2 + Ammonia (R00905, EC 3.5.1.6). Catalysed by beta-ureidopropionase / N-carbamoyl-L-amino-acid hydrolase: FY030_04780.
Pantetheine => Pantetheine 4'-phosphate. ATP + Pantetheine <=> ADP + Pantetheine 4'-phosphate (R02971, EC 2.7.1.33). Catalysed by type I pantothenate kinase: FY030_02690.
N-((R)-Pantothenoyl)-L-cysteine => (R)-4'-Phosphopantothenoyl-L-cysteine. ATP + N-((R)-Pantothenoyl)-L-cysteine <=> ADP + (R)-4'-Phosphopantothenoyl-L-cysteine (R04391, EC 2.7.1.33). Catalysed by type I pantothenate kinase: FY030_02690.

Compounds on the reference map, across all species:
CoA; Pyruvate; L-Aspartate; Adenosine 3',5'-bisphosphate; L-Cysteine; beta-Alanine; Uracil; 3-Methyl-2-oxobutanoic acid; L-Valine; Acyl-carrier protein; 5,6-Dihydrouracil; (R)-Pantoate; Spermine; Pantetheine; Pantothenate; Dephospho-CoA; 2-Dehydropantoate; (R)-4-Dehydropantoate; (R)-3,3-Dimethylmalate; Pantetheine 4'-phosphate; 3-Ureidopropionate; D-4'-Phosphopantothenate; Apo-[acyl-carrier protein]; N-((R)-Pantothenoyl)-L-cysteine; (R)-2,3-Dihydroxy-3-methylbutanoate; (R)-4'-Phosphopantothenoyl-L-cysteine; 3-Aminopropanal; Pantothenol; (S)-2-Acetolactate; (R)-4-Phosphopantoate

The pathway described above: Pantothenate and CoA biosynthesis - Ornithinimicrobium pratense
KEGG pathway serw00770
Class: Metabolism > Metabolism of cofactors and vitamins

Modules complete in this genome:
Valine/isoleucine biosynthesis, pyruvate => valine / 2-oxobutanoate => isoleucine (M00019)
Coenzyme A biosynthesis, pantothenate => CoA (M00120)

Related pathways:
Glycolysis / Gluconeogenesis; Pyrimidine metabolism; Alanine, aspartate and glutamate metabolism; Cysteine and methionine metabolism; Arginine and proline metabolism; beta-Alanine metabolism; Propanoate metabolism
